Pathway: Peptidoglycan biosynthesis - Cytobacillus dafuensis
KEGG pathway bda00550
Organism: Cytobacillus dafuensis (Prokaryotes > Bacteria > Bacilli > Cytobacillus)
The steps and any description are KEGG's general ones. This genome's genes are matched to them by orthology.
Class: Metabolism > Glycan biosynthesis and metabolism

Peptidoglycan is a macromolecule made of long aminosugar strands cross-linked by short peptides. It forms the cell wall in bacteria surrounding the cytoplasmic membrane. The glycan strands are typically comprised of repeating N-acetylglucosamine (GlcNAc) and N-acetylmuramic acid (MurNAc) disaccharides. Each MurNAc is linked to a peptide of three to five amino acid residues. Disaccharide subunits are first assembled on the cytoplasmic side of the bacterial membrane on a polyisoprenoid anchor (lipid I and II). Polymerization of disaccharide subunits by transglycosylases and cross-linking of glycan strands by transpeptidases occur on the other side of the membrane. Bacterial cell wall biosynthesis inhibitors form a major class of antibiotics.

## Reactions
UDP-N-acetyl-alpha-D-glucosamine => UDP-N-acetyl-3-(1-carboxyvinyl)-D-glucosamine. Phosphoenolpyruvate + UDP-N-acetyl-alpha-D-glucosamine <=> UDP-N-acetyl-3-(1-carboxyvinyl)-D-glucosamine + Orthophosphate (R00660, EC 2.5.1.7). Catalysed by UDP-N-acetylglucosamine 1-carboxyvinyltransferase: murA (FSZ17_21855), FSZ17_22085.
UDP-N-acetyl-3-(1-carboxyvinyl)-D-glucosamine => UDP-N-acetylmuramate. UDP-N-acetylmuramate + NAD+ <=> UDP-N-acetyl-3-(1-carboxyvinyl)-D-glucosamine + NADH + H+ (R03191, EC 1.3.1.98). Catalysed by UDP-N-acetylmuramate dehydrogenase: murB (FSZ17_09395).
UDP-N-acetylmuramate => UDP-N-acetylmuramoyl-L-alanine. ATP + UDP-N-acetylmuramate + L-Alanine <=> ADP + Orthophosphate + UDP-N-acetylmuramoyl-L-alanine (R03193, EC 6.3.2.8). Catalysed by UDP-N-acetylmuramate--alanine ligase: FSZ17_17810.
UDP-N-acetylmuramoyl-L-alanine => UDP-N-acetylmuramoyl-L-alanyl-D-glutamate. ATP + UDP-N-acetylmuramoyl-L-alanine + D-Glutamate <=> ADP + Orthophosphate + UDP-N-acetylmuramoyl-L-alanyl-D-glutamate (R02783, EC 6.3.2.9). Catalysed by UDP-N-acetylmuramoylalanine--D-glutamate ligase: FSZ17_09380.
UDP-N-acetylmuramoyl-L-alanyl-gamma-D-glutamyl-L-lysine + D-Alanyl-D-alanine => UDPMurNAc(oyl-L-Ala-D-gamma-Glu-L-Lys-D-Ala-D-Ala). ATP + UDP-N-acetylmuramoyl-L-alanyl-gamma-D-glutamyl-L-lysine + D-Alanyl-D-alanine <=> ADP + Orthophosphate + UDPMurNAc(oyl-L-Ala-D-gamma-Glu-L-Lys-D-Ala-D-Ala) (R04573, EC 6.3.2.10). Catalysed by UDP-N-acetylmuramoyl-tripeptide--D-alanyl-D-alanine ligase: FSZ17_03125, FSZ17_23010.
UDPMurNAc(oyl-L-Ala-D-gamma-Glu-L-Lys-D-Ala-D-Ala) + di-trans,poly-cis-Undecaprenyl phosphate => MurAc(oyl-L-Ala-D-gamma-Glu-L-Lys-D-Ala-D-Ala)-diphospho-undecaprenol. UDPMurNAc(oyl-L-Ala-D-gamma-Glu-L-Lys-D-Ala-D-Ala) + di-trans,poly-cis-Undecaprenyl phosphate <=> UMP + MurAc(oyl-L-Ala-D-gamma-Glu-L-Lys-D-Ala-D-Ala)-diphospho-undecaprenol (R05629, EC 2.7.8.13). Catalysed by phospho-N-acetylmuramoyl-pentapeptide-transferase: FSZ17_09375.
MurAc(oyl-L-Ala-D-gamma-Glu-L-Lys-D-Ala-D-Ala)-diphospho-undecaprenol => Undecaprenyl-diphospho-N-acetylmuramoyl-(N-acetylglucosamine)-L-alanyl-gamma-D-glutamyl-L-lysyl-D-alanyl-D-alanine. MurAc(oyl-L-Ala-D-gamma-Glu-L-Lys-D-Ala-D-Ala)-diphospho-undecaprenol + UDP-N-acetyl-alpha-D-glucosamine <=> Undecaprenyl-diphospho-N-acetylmuramoyl-(N-acetylglucosamine)-L-alanyl-gamma-D-glutamyl-L-lysyl-D-alanyl-D-alanine + UDP (R05662, EC 2.4.1.227). Catalysed by UDP-N-acetylglucosamine--N-acetylmuramyl-(pentapeptide) pyrophosphoryl-undecaprenol N-acetylglucosamine transferase: murG (FSZ17_09390).
UDP-N-acetylmuramoyl-L-alanyl-D-glutamate => UDP-N-acetylmuramoyl-L-alanyl-gamma-D-glutamyl-meso-2,6-diaminopimelate. ATP + UDP-N-acetylmuramoyl-L-alanyl-D-glutamate + meso-2,6-Diaminoheptanedioate <=> ADP + Orthophosphate + UDP-N-acetylmuramoyl-L-alanyl-gamma-D-glutamyl-meso-2,6-diaminopimelate (R02788, EC 6.3.2.13). Catalysed by UDP-N-acetylmuramoyl-L-alanyl-D-glutamate--2,6-diaminopimelate ligase: FSZ17_02610, FSZ17_09365.
UDP-N-acetylmuramoyl-L-alanyl-gamma-D-glutamyl-meso-2,6-diaminopimelate + D-Alanyl-D-alanine => UDP-N-acetylmuramoyl-L-alanyl-D-glutamyl-6-carboxy-L-lysyl-D-alanyl-D-alanine. ATP + UDP-N-acetylmuramoyl-L-alanyl-gamma-D-glutamyl-meso-2,6-diaminopimelate + D-Alanyl-D-alanine <=> ADP + Orthophosphate + UDP-N-acetylmuramoyl-L-alanyl-D-glutamyl-6-carboxy-L-lysyl-D-alanyl-D-alanine (R04617, EC 6.3.2.10). Catalysed by UDP-N-acetylmuramoyl-tripeptide--D-alanyl-D-alanine ligase: FSZ17_03125, FSZ17_23010.
UDP-N-acetylmuramoyl-L-alanyl-D-glutamyl-6-carboxy-L-lysyl-D-alanyl-D-alanine + di-trans,poly-cis-Undecaprenyl phosphate => Undecaprenyl-diphospho-N-acetylmuramoyl-L-alanyl-D-glutamyl-meso-2,6-diaminopimeloyl-D-alanyl-D-alanine. UDP-N-acetylmuramoyl-L-alanyl-D-glutamyl-6-carboxy-L-lysyl-D-alanyl-D-alanine + di-trans,poly-cis-Undecaprenyl phosphate <=> UMP + Undecaprenyl-diphospho-N-acetylmuramoyl-L-alanyl-D-glutamyl-meso-2,6-diaminopimeloyl-D-alanyl-D-alanine (R05630, EC 2.7.8.13). Catalysed by phospho-N-acetylmuramoyl-pentapeptide-transferase: FSZ17_09375.
Undecaprenyl-diphospho-N-acetylmuramoyl-L-alanyl-D-glutamyl-meso-2,6-diaminopimeloyl-D-alanyl-D-alanine => Undecaprenyl-diphospho-N-acetylmuramoyl-(N-acetylglucosamine)-L-alanyl-D-glutamyl-meso-2,6-diaminopimeloyl-D-alanyl-D-alanine. Undecaprenyl-diphospho-N-acetylmuramoyl-L-alanyl-D-glutamyl-meso-2,6-diaminopimeloyl-D-alanyl-D-alanine + UDP-N-acetyl-alpha-D-glucosamine <=> Undecaprenyl-diphospho-N-acetylmuramoyl-(N-acetylglucosamine)-L-alanyl-D-glutamyl-meso-2,6-diaminopimeloyl-D-alanyl-D-alanine + UDP (R05032, EC 2.4.1.227). Catalysed by UDP-N-acetylglucosamine--N-acetylmuramyl-(pentapeptide) pyrophosphoryl-undecaprenol N-acetylglucosamine transferase: murG.
UDP-N-acetyl-3-(1-carboxyvinyl)-D-glucosamine => UDP-N-acetylmuramate. UDP-N-acetylmuramate + NADP+ <=> UDP-N-acetyl-3-(1-carboxyvinyl)-D-glucosamine + NADPH + H+ (R03192, EC 1.3.1.98). Catalysed by UDP-N-acetylmuramate dehydrogenase: murB.
D-Alanine <=> D-Alanyl-D-alanine. ATP + 2 D-Alanine <=> ADP + Orthophosphate + D-Alanyl-D-alanine (R01150, EC 6.3.2.4). Catalysed by D-alanine-D-alanine ligase: FSZ17_03120.
di-trans,poly-cis-Undecaprenol => di-trans,poly-cis-Undecaprenyl phosphate. ATP + di-trans,poly-cis-Undecaprenol <=> ADP + di-trans,poly-cis-Undecaprenyl phosphate (R05626, EC 2.7.1.66). Catalysed by undecaprenol kinase: FSZ17_04475, FSZ17_16270.
trans,trans-Farnesyl diphosphate => di-trans,poly-cis-Undecaprenyl diphosphate. trans,trans-Farnesyl diphosphate + 8 Isopentenyl diphosphate <=> di-trans,poly-cis-Undecaprenyl diphosphate + 8 Diphosphate (R06447, EC 2.5.1.31). Catalysed by undecaprenyl diphosphate synthase: FSZ17_10050.
di-trans,poly-cis-Undecaprenyl diphosphate => di-trans,poly-cis-Undecaprenyl phosphate. di-trans,poly-cis-Undecaprenyl diphosphate + H2O <=> di-trans,poly-cis-Undecaprenyl phosphate + Orthophosphate (R05627, EC 3.6.1.27). Catalysed by undecaprenyl-diphosphatase: FSZ17_12320, FSZ17_14055; undecaprenyl-diphosphatase: FSZ17_11220, FSZ17_14195, FSZ17_18695, FSZ17_22705.

## Other genes on the map
FSZ17_14770: PBP1A family penicillin-binding protein [K05366; EC 2.4.99.28, 3.4.16.4]
FSZ17_05725: PBP1A family penicillin-binding protein [K12555; EC 2.4.99.28, 3.4.16.4]
FSZ17_07485: penicillin-binding protein 1A [K12555; EC 2.4.99.28, 3.4.16.4]
FSZ17_11595: PBP1A family penicillin-binding protein [K12555; EC 2.4.99.28, 3.4.16.4]
FSZ17_18860: penicillin-binding protein [K18770; EC 2.4.99.28, 3.4.16.4]
FSZ17_22190: penicillin-binding protein [K21464; EC 2.4.99.28, 3.4.16.4]
FSZ17_09355: penicillin-binding protein [K08724]
FSZ17_09360: stage V sporulation protein D [K08384]
FSZ17_11800: penicillin-binding protein 2 [K21465]
FSZ17_16090: penicillin-binding protein 2 [K21465]
FSZ17_00080: D-alanyl-D-alanine carboxypeptidase [K07258; EC 3.4.16.4]
FSZ17_11725: D-alanyl-D-alanine carboxypeptidase [K07258; EC 3.4.16.4]
FSZ17_15205: D-alanyl-D-alanine carboxypeptidase [K07258; EC 3.4.16.4]
FSZ17_15310: D-alanyl-D-alanine carboxypeptidase [K07258; EC 3.4.16.4]
dacB (FSZ17_11555): D-alanyl-D-alanine carboxypeptidase/D-alanyl-D-alanine-endopeptidase [K07259; EC 3.4.16.4, 3.4.21.-]
FSZ17_17585: penicillin binding protein PBP4B [K21469; EC 3.4.16.4]
FSZ17_22655: beta-lactamase family protein [K21469; EC 3.4.16.4]
FSZ17_14145: M15 family metallopeptidase [K07260; EC 3.4.17.14]
FSZ17_17735: penicillin-binding protein [K03693]

## Compounds on the reference map, across all species
UDP-N-acetyl-alpha-D-glucosamine; D-Alanine; trans,trans-Farnesyl diphosphate; UDP-N-acetylmuramoyl-L-alanyl-D-glutamate; D-Alanyl-D-alanine; UDP-N-acetylmuramate; UDP-N-acetylmuramoyl-L-alanine; di-trans,poly-cis-Undecaprenyl diphosphate; UDP-N-acetyl-3-(1-carboxyvinyl)-D-glucosamine; UDPMurNAc(oyl-L-Ala-D-gamma-Glu-L-Lys-D-Ala-D-Ala); MurAc(oyl-L-Ala-D-gamma-Glu-L-Lys-D-Ala-D-Ala)-diphospho-undecaprenol; UDP-N-acetylmuramoyl-L-alanyl-gamma-D-glutamyl-meso-2,6-diaminopimelate; UDP-N-acetylmuramoyl-L-alanyl-D-glutamyl-6-carboxy-L-lysyl-D-alanyl-D-alanine; UDP-N-acetylmuramoyl-L-alanyl-gamma-D-glutamyl-L-lysine; Undecaprenyl-diphospho-N-acetylmuramoyl-(N-acetylglucosamine)-L-alanyl-gamma-D-glutamyl-L-lysyl-D-alanyl-D-alanine; Undecaprenyl-diphospho-N-acetylmuramoyl-(N-acetylglucosamine)-L-alanyl-D-isoglutaminyl-L-lysyl-D-alanyl-D-alanine; Undecaprenyl-diphospho-N-acetylmuramoyl-(N-acetylglucosamine)-L-alanyl-D-isoglutaminyl-L-lysyl-(glycyl)5-D-alanyl-D-alanine; Crosslinked peptidoglycan; Undecaprenyl-diphospho-N-acetylmuramoyl-L-alanyl-D-glutamyl-meso-2,6-diaminopimeloyl-D-alanyl-D-alanine; Undecaprenyl-diphospho-N-acetylmuramoyl-(N-acetylglucosamine)-L-alanyl-D-glutamyl-meso-2,6-diaminopimeloyl-D-alanyl-D-alanine; Undecaprenyl-diphospho-N-acetylmuramoyl-(N-acetylglucosamine)-L-alanyl-D-isoglutaminyl-L-lysyl-(glycyl)-D-alanyl-D-alanine; Undecaprenyl-diphospho-N-acetylmuramoyl-(N-acetylglucosamine)-L-alanyl-D-isoglutaminyl-L-lysyl-(glycyl)3-D-alanyl-D-alanine; Undecaprenyl-diphospho-N-acetylmuramoyl-(N-acetylglucosamine)-L-alanyl-gamma-D-glutamyl-L-lysyl-(L-alanyl-L-alanyl)-D-alanyl-D-alanine; Undecaprenyl-diphospho-N-acetylmuramoyl-(N-acetylglucosamine)-L-alanyl-gamma-D-glutamyl-L-lysyl-(L-alanyl)-D-alanyl-D-alanine; di-trans,poly-cis-Undecaprenyl phosphate; di-trans,poly-cis-Undecaprenol; UDP-N-acetyl-alpha-D-muramoyl-L-alanyl-L-glutamate

## Related pathways
D-Amino acid metabolism; Amino sugar and nucleotide sugar metabolism; Terpenoid backbone biosynthesis
